A KEGG organism pathway
Organism: Pandoraea thiooxydans (Prokaryotes > Bacteria > Betaproteobacteria > Pandoraea)
Genes are placed on KEGG's reference pathway by orthology. The organism may not use every step.

Reactions:
* Cyclohexane-1-carboxylate => trans-4-Hydroxycyclohexanecarboxylate. Cyclohexane-1-carboxylate + 2 Reduced ferredoxin + Oxygen + 2 H+ <=> trans-4-Hydroxycyclohexanecarboxylate + 2 Oxidized ferredoxin + H2O (R13327, EC 1.14.15.40). Catalysed by ferredoxin, 2Fe-2S: ABW99_03085.
* Catechol => 2-Hydroxymuconate semialdehyde. Catechol + Oxygen <=> 2-Hydroxymuconate semialdehyde (R00816, EC 1.13.11.2). Catalysed by catechol 2,3-dioxygenase: ABW99_20630.
* 2-Hydroxymuconate <=> gamma-Oxalocrotonate (R03966, EC 5.3.2.6). Catalysed by 4-oxalocrotonate tautomerase: ABW99_04720, ABW99_10645, ABW99_16630.
* 3-Oxoadipate => 3-Oxoadipyl-CoA. Succinyl-CoA + 3-Oxoadipate <=> Succinate + 3-Oxoadipyl-CoA (R02990, EC 2.8.3.6). Catalysed by 3-oxoadipate CoA-transferase, alpha subunit: ABW99_09355; 3-oxoadipate CoA-transferase, beta subunit: ABW99_09350.
* 3-Oxoadipyl-CoA => Succinyl-CoA + Acetyl-CoA. Succinyl-CoA + Acetyl-CoA <=> CoA + 3-Oxoadipyl-CoA (R00829, EC 2.3.1.16, 2.3.1.174). Catalysed by acetyl-CoA acyltransferase: ABW99_06330, ABW99_13805; 3-oxoadipyl-CoA thiolase: ABW99_09360, ABW99_18765.
* 3-Oxoadipate => Succinyl-CoA. 3-Oxoadipate + Acetyl-CoA <=> Acetoacetate + Succinyl-CoA (R13360, EC 2.3.1.318). Catalysed by 3-oxoadipate:acetyl-CoA acetyltransferase: ABW99_05960.
* 3-Carboxy-cis,cis-muconate => 2-Carboxy-2,5-dihydro-5-oxofuran-2-acetate. 2-Carboxy-2,5-dihydro-5-oxofuran-2-acetate <=> 3-Carboxy-cis,cis-muconate (R03307, EC 5.5.1.2). Catalysed by 3-carboxy-cis,cis-muconate cycloisomerase: ABW99_01580.
* 2-Carboxy-2,5-dihydro-5-oxofuran-2-acetate <=> 2-Oxo-2,3-dihydrofuran-5-acetate. 2-Carboxy-2,5-dihydro-5-oxofuran-2-acetate <=> 2-Oxo-2,3-dihydrofuran-5-acetate + CO2 (R03470, EC 4.1.1.44). Catalysed by 4-carboxymuconolactone decarboxylase: ABW99_14250, ABW99_20140.
* 3,4-Dihydroxybenzoate => 4-Carboxy-2-hydroxymuconate semialdehyde. 3,4-Dihydroxybenzoate + Oxygen <=> 4-Carboxy-2-hydroxymuconate semialdehyde (R01632, EC 1.13.11.8). Catalysed by protocatechuate 4,5-dioxygenase, alpha chain: ABW99_00710; protocatechuate 4,5-dioxygenase, beta chain: ABW99_00715.
* Parapyruvate => Pyruvate. Parapyruvate <=> 2 Pyruvate (R00008, EC 4.1.3.17). Catalysed by 4-hydroxy-4-methyl-2-oxoglutarate aldolase: ABW99_00700, ABW99_15635.
* 4-Hydroxybenzoyl-CoA => 4-Hydroxybenzoate. 4-Hydroxybenzoyl-CoA + H2O <=> 4-Hydroxybenzoate + CoA (R01301, EC 3.1.2.23). Catalysed by 4-hydroxybenzoyl-CoA thioesterase: ABW99_11395, ABW99_15295.
* Benzoyl-CoA => 2,3-Epoxy-2,3-dihydrobenzoyl-CoA. Benzoyl-CoA + NADPH + H+ + Oxygen <=> 2,3-Epoxy-2,3-dihydrobenzoyl-CoA + NADP+ + H2O (R09555, EC 1.14.13.208). Catalysed by benzoyl-CoA 2,3-epoxidase subunit A: ABW99_07615; benzoyl-CoA 2,3-epoxidase subunit B: ABW99_07620.
* 2,3-Epoxy-2,3-dihydrobenzoyl-CoA => 3,4-Didehydroadipyl-CoA semialdehyde. 2,3-Epoxy-2,3-dihydrobenzoyl-CoA + 2 H2O <=> 3,4-Didehydroadipyl-CoA semialdehyde + Formate (R09556, EC 4.1.2.44). Catalysed by benzoyl-CoA-dihydrodiol lyase: ABW99_07625.
* 3,4-Didehydroadipyl-CoA semialdehyde => 3,4-Didehydroadipyl-CoA. 3,4-Didehydroadipyl-CoA semialdehyde + NADP+ + H2O <=> 3,4-Didehydroadipyl-CoA + NADPH + H+ (R09554, EC 1.2.1.77). Catalysed by 3,4-dehydroadipyl-CoA semialdehyde dehydrogenase: ABW99_07640.
* 3-Hydroxypimeloyl-CoA => 3-Oxopimeloyl-CoA. 3-Hydroxypimeloyl-CoA + NAD+ <=> 3-Oxopimeloyl-CoA + NADH + H+ (R05305, EC 1.1.1.35). Catalysed by 3-hydroxyacyl-CoA dehydrogenase: ABW99_06320, ABW99_13810.
* 3-Oxopimeloyl-CoA => Glutaryl-CoA. 3-Oxopimeloyl-CoA + CoA <=> Glutaryl-CoA + Acetyl-CoA (R05586, EC 2.3.1.16). Catalysed by acetyl-CoA acyltransferase: ABW99_06330, ABW99_13805.
* Glutaryl-CoA => Crotonoyl-CoA. Glutaryl-CoA + Electron-transferring flavoprotein <=> Crotonoyl-CoA + Reduced electron-transferring flavoprotein + CO2 (R02488, EC 1.3.8.6). Catalysed by glutaryl-CoA dehydrogenase: ABW99_20505.
* Crotonoyl-CoA => (S)-3-Hydroxybutanoyl-CoA. (S)-3-Hydroxybutanoyl-CoA <=> Crotonoyl-CoA + H2O (R03026, EC 4.2.1.17). Catalysed by enoyl-CoA hydratase: ABW99_04275, ABW99_18775.
* (S)-3-Hydroxybutanoyl-CoA => Acetoacetyl-CoA. (S)-3-Hydroxybutanoyl-CoA + NADP+ <=> Acetoacetyl-CoA + NADPH + H+ (R01976, EC 1.1.1.157). Catalysed by 3-hydroxybutyryl-CoA dehydrogenase: ABW99_10250, ABW99_15040.
* Acetoacetyl-CoA => Acetyl-CoA. 2 Acetyl-CoA <=> CoA + Acetoacetyl-CoA (R00238, EC 2.3.1.16, 2.3.1.9). Catalysed by acetyl-CoA C-acetyltransferase: ABW99_01255, ABW99_03770, ABW99_03795, ABW99_04050, ABW99_04305, ABW99_14875; acetyl-CoA acyltransferase: ABW99_06330, ABW99_13805.
* Benzoate => Benzoyl-CoA. ATP + Benzoate + CoA <=> AMP + Diphosphate + Benzoyl-CoA (R01422, EC 6.2.1.25). Catalysed by benzoate-CoA ligase: ABW99_07645.
* 2-Pyrone-4,6-dicarboxylate => (1E)-4-Oxobut-1-ene-1,2,4-tricarboxylate. 2-Pyrone-4,6-dicarboxylate + H2O <=> (1E)-4-Oxobut-1-ene-1,2,4-tricarboxylate (R04277, EC 3.1.1.57). Catalysed by 2-pyrone-4,6-dicarboxylate lactonase: ABW99_00705, ABW99_15630.
* (1E)-4-Oxobut-1-ene-1,2,4-tricarboxylate => 4-Carboxy-4-hydroxy-2-oxoadipate. 4-Carboxy-4-hydroxy-2-oxoadipate <=> (1E)-4-Oxobut-1-ene-1,2,4-tricarboxylate + H2O (R04478, EC 4.2.1.83). Catalysed by 4-oxalmesaconate hydratase: ABW99_00695; 4-oxalomesaconate hydratase: ABW99_15640.
* 4-Carboxy-4-hydroxy-2-oxoadipate <=> Oxaloacetate + Pyruvate (R00350, EC 4.1.3.17). Catalysed by 4-hydroxy-4-methyl-2-oxoglutarate aldolase: ABW99_00700, ABW99_15635.
* (1E)-4-Oxobut-1-ene-1,2,4-tricarboxylate <=> (1E,3E)-4-Hydroxybuta-1,3-diene-1,2,4-tricarboxylate (R07839, EC 5.3.2.8). Catalysed by 4-oxalomesaconate tautomerase: ABW99_00690, ABW99_15645.
* 3-Sulfocatechol => 2-Hydroxymuconate. 3-Sulfocatechol + Oxygen + H2O <=> 2-Hydroxymuconate + Sulfite (R07795, EC 1.13.11.2). Catalysed by catechol 2,3-dioxygenase: ABW99_20630.

This pathway is Benzoate degradation - Pandoraea thiooxydans.
KEGG pathway ptx00362
Class: Metabolism > Xenobiotics biodegradation and metabolism
